Plant cellulose biosynthesis in Carex littledalei

Class: Glycan metabolism. Proteins placed by automatic annotation (unreviewed entries).

Member: cellulose synthase (UDP-forming) (EC 2.4.1.12). Genes: FCM35_KLT03407 (A0A833R933), FCM35_KLT10667 (A0A833VFS2)
  [(1->4)-beta-D-glucosyl](n) + UDP-alpha-D-glucose = [(1->4)-beta-D-glucosyl](n+1) + UDP + H(+) [RHEA:19929]
